Regulon: Csa02g062640 targets
Species: Camelina sativa
Database: PlantRegMap
Method: promoter motif matches that lie in conserved elements or pass the FunTFBS conservation filter

Targets with a functional binding site (FunTFBS) (14):
Csa13g023460, Csa14g049480, Csa17g013220, Csa13g017550, Csa03g005370, Csa09g086090, Csa18g027080, Csa06g031130, Csa01g024300, Csa17g013210, Csa16g025330, Csa01g017840, Csa08g005220, Csa03g052810
